# BGIOSGA029230 targets (part 3 of 4)

Organism: Oryza sativa Indica Group
Source: PlantRegMap
Method: promoter scan with the factor's binding motif, no further support

Genes with the motif in their promoter, continued:
BGIOSGA039173, BGIOSGA009717, BGIOSGA005478, BGIOSGA033283, BGIOSGA005657, BGIOSGA031010, BGIOSGA033217, BGIOSGA008749, BGIOSGA004745, BGIOSGA023055, BGIOSGA023366, BGIOSGA026643, BGIOSGA011391, BGIOSGA001014, BGIOSGA014891, BGIOSGA024336, BGIOSGA034999, BGIOSGA034355, BGIOSGA034749, BGIOSGA024794, BGIOSGA025880, BGIOSGA002529, BGIOSGA032546, BGIOSGA002493, BGIOSGA021151,
BGIOSGA025871, BGIOSGA002020, BGIOSGA028285, BGIOSGA015682, BGIOSGA031868, BGIOSGA012048, BGIOSGA022326, BGIOSGA002230, BGIOSGA018945, BGIOSGA037957, BGIOSGA025680, BGIOSGA005410, BGIOSGA012610, BGIOSGA010144, BGIOSGA023256, BGIOSGA000154, BGIOSGA025601, BGIOSGA007206, BGIOSGA037322, BGIOSGA032377, BGIOSGA025762, BGIOSGA010285, BGIOSGA021343, BGIOSGA015781, BGIOSGA015128,
BGIOSGA014341, BGIOSGA004236, BGIOSGA015083, BGIOSGA007649, BGIOSGA027812, BGIOSGA008989, BGIOSGA023019, BGIOSGA010227, BGIOSGA036355, BGIOSGA010638, BGIOSGA034440, BGIOSGA007205, BGIOSGA012607, BGIOSGA028416, BGIOSGA018040, BGIOSGA009933, BGIOSGA018695, BGIOSGA035157, BGIOSGA017352, BGIOSGA039086, BGIOSGA024122, BGIOSGA030230, BGIOSGA015897, BGIOSGA016854, BGIOSGA035101,
BGIOSGA002122, BGIOSGA028603, BGIOSGA018124, BGIOSGA034773, BGIOSGA006898, BGIOSGA004468, BGIOSGA009979, BGIOSGA016543, BGIOSGA037517, BGIOSGA002845, BGIOSGA023450, BGIOSGA022927, BGIOSGA000059, BGIOSGA020662, BGIOSGA039876, BGIOSGA017206, BGIOSGA016516, BGIOSGA025052, BGIOSGA011028, BGIOSGA032165, BGIOSGA030441, BGIOSGA034656, BGIOSGA019215, BGIOSGA020152, BGIOSGA005386,
BGIOSGA007306, BGIOSGA039462, BGIOSGA020599, BGIOSGA023059, BGIOSGA034952, BGIOSGA015614, BGIOSGA025265, BGIOSGA010348, BGIOSGA009007, BGIOSGA034690, BGIOSGA018840, BGIOSGA029646, BGIOSGA036614, BGIOSGA011005, BGIOSGA018663, BGIOSGA039732, BGIOSGA012437, BGIOSGA021888, BGIOSGA013116, BGIOSGA035430, BGIOSGA031434, BGIOSGA012511, BGIOSGA001804, BGIOSGA009276, BGIOSGA014569,
BGIOSGA033252, BGIOSGA016377, BGIOSGA001808, BGIOSGA036473, BGIOSGA019232, BGIOSGA002951, BGIOSGA037886, BGIOSGA019675, BGIOSGA029695, BGIOSGA007095, BGIOSGA007959, BGIOSGA024446, BGIOSGA026382, BGIOSGA018961, BGIOSGA014770, BGIOSGA025787, BGIOSGA028802, BGIOSGA001331, BGIOSGA026675, BGIOSGA019526, BGIOSGA033870, BGIOSGA027868, BGIOSGA023743, BGIOSGA016562, BGIOSGA000641,
BGIOSGA026826, BGIOSGA035706, BGIOSGA009924, BGIOSGA001054, BGIOSGA014128, BGIOSGA034962, BGIOSGA037160, BGIOSGA030466, BGIOSGA013269, BGIOSGA037635, BGIOSGA025514, BGIOSGA009707, BGIOSGA003393, BGIOSGA008797, BGIOSGA020379, BGIOSGA012176, BGIOSGA038944, BGIOSGA022971, BGIOSGA020589, BGIOSGA011839, BGIOSGA036579, BGIOSGA002686, BGIOSGA013733, BGIOSGA029188, BGIOSGA009180,
BGIOSGA038666, BGIOSGA017520, BGIOSGA019299, BGIOSGA007769, BGIOSGA015349, BGIOSGA031991, BGIOSGA001345, BGIOSGA031206, BGIOSGA037388, BGIOSGA002452, BGIOSGA014231, BGIOSGA006821, BGIOSGA014200, BGIOSGA009536, BGIOSGA001220, BGIOSGA022897, BGIOSGA015341, BGIOSGA031683, BGIOSGA019073, BGIOSGA024894, BGIOSGA004689, BGIOSGA021284, BGIOSGA025108, BGIOSGA034024, BGIOSGA014124,
BGIOSGA010379, BGIOSGA001943, BGIOSGA016739, BGIOSGA013370, BGIOSGA025636, BGIOSGA028743, BGIOSGA013924, BGIOSGA008242, BGIOSGA006344, BGIOSGA019638, BGIOSGA018208, BGIOSGA009640, BGIOSGA001435, BGIOSGA004891, BGIOSGA016804, BGIOSGA004979, BGIOSGA033468, BGIOSGA023700, BGIOSGA008605, BGIOSGA037317, BGIOSGA034432, BGIOSGA003873, BGIOSGA025424, BGIOSGA036247, BGIOSGA036208,
BGIOSGA016144, BGIOSGA035287, BGIOSGA017606, BGIOSGA009226, BGIOSGA020706, BGIOSGA038275, BGIOSGA015207, BGIOSGA021258, BGIOSGA003560, BGIOSGA013855, BGIOSGA002813, BGIOSGA029247, BGIOSGA012016, BGIOSGA038134, BGIOSGA036494, BGIOSGA032469, BGIOSGA031897, BGIOSGA016651, BGIOSGA037573, BGIOSGA017932, BGIOSGA028680, BGIOSGA021680, BGIOSGA012514, BGIOSGA021547, BGIOSGA001003,
BGIOSGA023528, BGIOSGA012769, BGIOSGA010781, BGIOSGA029634, BGIOSGA008917, BGIOSGA011239, BGIOSGA027440, BGIOSGA013341, BGIOSGA025026, BGIOSGA015440, BGIOSGA021080, BGIOSGA004462, BGIOSGA014589, BGIOSGA010134, BGIOSGA037773, BGIOSGA037268, BGIOSGA011429, BGIOSGA006423, BGIOSGA038575, BGIOSGA035217, BGIOSGA021203, BGIOSGA002015, BGIOSGA008627, BGIOSGA023313, BGIOSGA004722,
BGIOSGA039123, BGIOSGA033158, BGIOSGA003016, BGIOSGA026653, BGIOSGA008899, BGIOSGA000046, BGIOSGA009481, BGIOSGA005885, BGIOSGA012637, BGIOSGA035413, BGIOSGA016378, BGIOSGA010046, BGIOSGA020834, BGIOSGA027099, BGIOSGA034799, BGIOSGA035973, BGIOSGA004413, BGIOSGA019020, BGIOSGA016869, BGIOSGA010127, BGIOSGA010531, BGIOSGA000062, BGIOSGA017811, BGIOSGA009504, BGIOSGA037533,
BGIOSGA001368, BGIOSGA033980, BGIOSGA003969, BGIOSGA019853, BGIOSGA028054, BGIOSGA012160, BGIOSGA039849, BGIOSGA025672, BGIOSGA033226, BGIOSGA027966, BGIOSGA028455, BGIOSGA039398, BGIOSGA027740, BGIOSGA031956, BGIOSGA007881, BGIOSGA000055, BGIOSGA021764, BGIOSGA023846, BGIOSGA030074, BGIOSGA020741, BGIOSGA020587, BGIOSGA018530, BGIOSGA016394, BGIOSGA006875, BGIOSGA037754,
BGIOSGA035475, BGIOSGA010342, BGIOSGA039345, BGIOSGA018749, BGIOSGA035683, BGIOSGA036552, BGIOSGA036634, BGIOSGA028740, BGIOSGA022747, BGIOSGA021999, BGIOSGA030055, BGIOSGA029407, BGIOSGA012479, BGIOSGA034220, BGIOSGA003505, BGIOSGA018471, BGIOSGA038701, BGIOSGA000066, BGIOSGA009382, BGIOSGA002044, BGIOSGA005323, BGIOSGA013537, BGIOSGA033465, BGIOSGA026447, BGIOSGA021120,
BGIOSGA019040, BGIOSGA011889, BGIOSGA021016, BGIOSGA011421, BGIOSGA008449, BGIOSGA013745, BGIOSGA006253, BGIOSGA010511, BGIOSGA018232, BGIOSGA001387, BGIOSGA031884, BGIOSGA003697, BGIOSGA011729, BGIOSGA031881, BGIOSGA014297, BGIOSGA003640, BGIOSGA033414, BGIOSGA008326, BGIOSGA012691, BGIOSGA029872, BGIOSGA009593, BGIOSGA032820, BGIOSGA036666, BGIOSGA037196, BGIOSGA004640,
BGIOSGA032105, BGIOSGA030401, BGIOSGA014368, BGIOSGA003734, BGIOSGA015730, BGIOSGA011795, BGIOSGA019514, BGIOSGA029793, BGIOSGA008259, BGIOSGA039458, BGIOSGA040054, BGIOSGA022468, BGIOSGA010336, BGIOSGA009960, BGIOSGA024085, BGIOSGA036084, BGIOSGA036195, BGIOSGA009736, BGIOSGA026003, BGIOSGA036718, BGIOSGA035995, BGIOSGA015602, BGIOSGA029902, BGIOSGA012356, BGIOSGA022843,
BGIOSGA035063, BGIOSGA034148, BGIOSGA018115, BGIOSGA031569, BGIOSGA007817, BGIOSGA021032, BGIOSGA022228, BGIOSGA030624, BGIOSGA036244, BGIOSGA022892, BGIOSGA036993, BGIOSGA033701, BGIOSGA024375, BGIOSGA007741, BGIOSGA024125, BGIOSGA034922, BGIOSGA029502, BGIOSGA009894, BGIOSGA027947, BGIOSGA028673, BGIOSGA032824, BGIOSGA013788, BGIOSGA003171, BGIOSGA001497, BGIOSGA034405,
BGIOSGA000217, BGIOSGA031549, BGIOSGA015507, BGIOSGA018534, BGIOSGA029284, BGIOSGA012541, BGIOSGA013086, BGIOSGA036546, BGIOSGA035462, BGIOSGA007012, BGIOSGA017654, BGIOSGA007426, BGIOSGA032704, BGIOSGA022416, BGIOSGA027544, BGIOSGA024972, BGIOSGA007392, BGIOSGA035868, BGIOSGA027970, BGIOSGA011514, BGIOSGA019044, BGIOSGA017690, BGIOSGA003324, BGIOSGA037060, BGIOSGA026004,
BGIOSGA034873, BGIOSGA009969, BGIOSGA011402, BGIOSGA007333, BGIOSGA020190, BGIOSGA026568, BGIOSGA008725, BGIOSGA027529, BGIOSGA026619, BGIOSGA030607, BGIOSGA008324, BGIOSGA026971, BGIOSGA003169, BGIOSGA028769, BGIOSGA014074, BGIOSGA015348, BGIOSGA033466, BGIOSGA022675, BGIOSGA004895, BGIOSGA019566, BGIOSGA001316, BGIOSGA020259, BGIOSGA026107, BGIOSGA030177, BGIOSGA026100,
BGIOSGA027336, BGIOSGA008796, BGIOSGA010625, BGIOSGA023995, BGIOSGA021821, BGIOSGA012214, BGIOSGA012594, BGIOSGA001759, BGIOSGA024872, BGIOSGA015292, BGIOSGA009440, BGIOSGA029567, BGIOSGA018148, BGIOSGA017561, BGIOSGA004308, BGIOSGA018323, BGIOSGA024395, BGIOSGA023670, BGIOSGA017657, BGIOSGA037740, BGIOSGA010853, BGIOSGA016500, BGIOSGA029776, BGIOSGA028240, BGIOSGA009604,
BGIOSGA005662, BGIOSGA020406, BGIOSGA016467, BGIOSGA031473, BGIOSGA020386, BGIOSGA035030, BGIOSGA003975, BGIOSGA026832, BGIOSGA004089, BGIOSGA029504, BGIOSGA011621, BGIOSGA036337, BGIOSGA031439, BGIOSGA039365, BGIOSGA005030, BGIOSGA026590, BGIOSGA001909, BGIOSGA038908, BGIOSGA018939, BGIOSGA009439, BGIOSGA022632, BGIOSGA032888, BGIOSGA021300, BGIOSGA039744, BGIOSGA035834,
BGIOSGA008406, BGIOSGA015784, BGIOSGA026509, BGIOSGA028892, BGIOSGA010000, BGIOSGA013700, BGIOSGA008006, BGIOSGA022713, BGIOSGA031716, BGIOSGA011546, BGIOSGA007019, BGIOSGA024846, BGIOSGA003749, BGIOSGA009990, BGIOSGA003349, BGIOSGA016339, BGIOSGA030041, BGIOSGA021276, BGIOSGA036447, BGIOSGA035694, BGIOSGA007079, BGIOSGA032773, BGIOSGA027064, BGIOSGA024511, BGIOSGA039311,
BGIOSGA001884, BGIOSGA035498, BGIOSGA000200, BGIOSGA002079, BGIOSGA016343, BGIOSGA035728, BGIOSGA027898, BGIOSGA005448, BGIOSGA018257, BGIOSGA031373, BGIOSGA038337, BGIOSGA036132, BGIOSGA006656, BGIOSGA037195, BGIOSGA007027, BGIOSGA014923, BGIOSGA014838, BGIOSGA032551, BGIOSGA012744, BGIOSGA023011, BGIOSGA011400, BGIOSGA025426, BGIOSGA006421, BGIOSGA026960, BGIOSGA039233,
BGIOSGA013772, BGIOSGA007424, BGIOSGA025988, BGIOSGA011162, BGIOSGA004778, BGIOSGA022664, BGIOSGA001878, BGIOSGA021874, BGIOSGA023789, BGIOSGA011380, BGIOSGA023365, BGIOSGA031836, BGIOSGA017911, BGIOSGA017990, BGIOSGA010082, BGIOSGA023316, BGIOSGA036596, BGIOSGA013780, BGIOSGA012899, BGIOSGA015911, BGIOSGA004990, BGIOSGA035259, BGIOSGA022358, BGIOSGA008998, BGIOSGA011683,
BGIOSGA008080, BGIOSGA027546, BGIOSGA006470, BGIOSGA000616, BGIOSGA018701, BGIOSGA011566, BGIOSGA023430, BGIOSGA013602, BGIOSGA012808, BGIOSGA013072, BGIOSGA040342, BGIOSGA016175, BGIOSGA012742, BGIOSGA018193, BGIOSGA021872, BGIOSGA003981, BGIOSGA037321, BGIOSGA014882, BGIOSGA006660, BGIOSGA013087, BGIOSGA024222, BGIOSGA033751, BGIOSGA002134, BGIOSGA012722, BGIOSGA040179,
BGIOSGA016674, BGIOSGA030675, BGIOSGA023400, BGIOSGA032904, BGIOSGA002231, BGIOSGA022391, BGIOSGA002320, BGIOSGA024772, BGIOSGA023890, BGIOSGA037426, BGIOSGA031852, BGIOSGA001787, BGIOSGA034099, BGIOSGA002960, BGIOSGA018697, BGIOSGA038486, BGIOSGA002849, BGIOSGA028089, BGIOSGA008113, BGIOSGA004994, BGIOSGA017071, BGIOSGA014445, BGIOSGA029279, BGIOSGA003857, BGIOSGA003104,
BGIOSGA007854, BGIOSGA029074, BGIOSGA018120, BGIOSGA015881, BGIOSGA031363, BGIOSGA034888, BGIOSGA029651, BGIOSGA003680, BGIOSGA036678, BGIOSGA019750, BGIOSGA002378, BGIOSGA014744, BGIOSGA024118, BGIOSGA029120, BGIOSGA019568, BGIOSGA037102, BGIOSGA022015, BGIOSGA016388, BGIOSGA014101, BGIOSGA038283, BGIOSGA023040, BGIOSGA011978, BGIOSGA006142, BGIOSGA034516, BGIOSGA020705,
BGIOSGA005161, BGIOSGA003532, BGIOSGA011989, BGIOSGA011614, BGIOSGA025791, BGIOSGA030851, BGIOSGA030525, BGIOSGA029200, BGIOSGA027252, BGIOSGA005560, BGIOSGA005247, BGIOSGA024073, BGIOSGA000708, BGIOSGA004944, BGIOSGA013770, BGIOSGA026247, BGIOSGA008035, BGIOSGA036822, BGIOSGA032729, BGIOSGA018241, BGIOSGA003718, BGIOSGA008452, BGIOSGA023849, BGIOSGA009418, BGIOSGA007636,
BGIOSGA007400, BGIOSGA025262, BGIOSGA020106, BGIOSGA018858, BGIOSGA026471, BGIOSGA009786, BGIOSGA021346, BGIOSGA011969, BGIOSGA028183, BGIOSGA023562, BGIOSGA026865, BGIOSGA019873, BGIOSGA021309, BGIOSGA005206, BGIOSGA003660, BGIOSGA007548, BGIOSGA019975, BGIOSGA021901, BGIOSGA012811, BGIOSGA018138, BGIOSGA023588, BGIOSGA019715, BGIOSGA007913, BGIOSGA003008, BGIOSGA031752,
BGIOSGA026123, BGIOSGA032130, BGIOSGA000234, BGIOSGA000444, BGIOSGA027878, BGIOSGA014930, BGIOSGA013215, BGIOSGA002668, BGIOSGA003730, BGIOSGA013991, BGIOSGA018622, BGIOSGA018469, BGIOSGA022678, BGIOSGA011433, BGIOSGA013723, BGIOSGA008024, BGIOSGA006177, BGIOSGA012366, BGIOSGA004989, BGIOSGA000182, BGIOSGA008825, BGIOSGA013459, BGIOSGA020926, BGIOSGA024349, BGIOSGA036514,
BGIOSGA038474, BGIOSGA025252, BGIOSGA017090, BGIOSGA012161, BGIOSGA025336, BGIOSGA000114, BGIOSGA023210, BGIOSGA013660, BGIOSGA023203, BGIOSGA033197, BGIOSGA024054, BGIOSGA017135, BGIOSGA004926, BGIOSGA014745, BGIOSGA020455, BGIOSGA040601, BGIOSGA033189, BGIOSGA028423, BGIOSGA002744, BGIOSGA030140, BGIOSGA033010, BGIOSGA006195, BGIOSGA026598, BGIOSGA006454, BGIOSGA015903,
BGIOSGA002911, BGIOSGA027752, BGIOSGA014554, BGIOSGA023194, BGIOSGA013432, BGIOSGA020141, BGIOSGA000581, BGIOSGA026796, BGIOSGA034179, BGIOSGA029494, BGIOSGA033133, BGIOSGA032257, BGIOSGA020533, BGIOSGA017338, BGIOSGA005567, BGIOSGA027899, BGIOSGA020407, BGIOSGA008826, BGIOSGA024709, BGIOSGA032518, BGIOSGA031650, BGIOSGA030907, BGIOSGA005644, BGIOSGA017171, BGIOSGA006029,
BGIOSGA032738, BGIOSGA021142, BGIOSGA022589, BGIOSGA024483, BGIOSGA003563, BGIOSGA011462, BGIOSGA020485, BGIOSGA033560, BGIOSGA039979, BGIOSGA005853, BGIOSGA040466, BGIOSGA030389, BGIOSGA010647, BGIOSGA017554, BGIOSGA019157, BGIOSGA019230, BGIOSGA022578, BGIOSGA032747, BGIOSGA020262, BGIOSGA009327, BGIOSGA003557, BGIOSGA026411, BGIOSGA008672, BGIOSGA025202, BGIOSGA011386,
BGIOSGA028738, BGIOSGA002215, BGIOSGA001801, BGIOSGA019949, BGIOSGA031450, BGIOSGA018517, BGIOSGA005752, BGIOSGA011790, BGIOSGA006991, BGIOSGA036271, BGIOSGA024855, BGIOSGA000458, BGIOSGA010881, BGIOSGA006310, BGIOSGA020055, BGIOSGA002944, BGIOSGA024785, BGIOSGA005741, BGIOSGA020209, BGIOSGA025435, BGIOSGA028983, BGIOSGA009679, BGIOSGA004110, BGIOSGA024273, BGIOSGA008854,
BGIOSGA016505, BGIOSGA001521, BGIOSGA001724, BGIOSGA000611, BGIOSGA037774, BGIOSGA017320, BGIOSGA031320, BGIOSGA011962, BGIOSGA038979, BGIOSGA038463, BGIOSGA030655, BGIOSGA014887, BGIOSGA033471, BGIOSGA033387, BGIOSGA029275, BGIOSGA001612, BGIOSGA015480, BGIOSGA037906, BGIOSGA035484, BGIOSGA000507, BGIOSGA011056, BGIOSGA036890, BGIOSGA035606, BGIOSGA008837, BGIOSGA019163,
BGIOSGA004036, BGIOSGA022882, BGIOSGA030736, BGIOSGA014036, BGIOSGA016746, BGIOSGA035485, BGIOSGA021979, BGIOSGA026584, BGIOSGA013217, BGIOSGA033407, BGIOSGA026556, BGIOSGA024329, BGIOSGA032278, BGIOSGA034180, BGIOSGA001850, BGIOSGA030720, BGIOSGA039367, BGIOSGA001463, BGIOSGA003910, BGIOSGA000226, BGIOSGA004562, BGIOSGA012145, BGIOSGA006893, BGIOSGA021807, BGIOSGA007040,
BGIOSGA036266, BGIOSGA003723, BGIOSGA009019, BGIOSGA036218, BGIOSGA015967, BGIOSGA027876, BGIOSGA028462, BGIOSGA023003, BGIOSGA018268, BGIOSGA009211, BGIOSGA034447, BGIOSGA030114, BGIOSGA001207, BGIOSGA031935, BGIOSGA007662, BGIOSGA015371, BGIOSGA001307, BGIOSGA003845, BGIOSGA025317, BGIOSGA016450, BGIOSGA007054, BGIOSGA021810, BGIOSGA036099, BGIOSGA008954, BGIOSGA001950,
BGIOSGA017961, BGIOSGA027321, BGIOSGA038170, BGIOSGA000980, BGIOSGA025410, BGIOSGA029779, BGIOSGA007161, BGIOSGA034493, BGIOSGA028325, BGIOSGA003694, BGIOSGA017759, BGIOSGA016252, BGIOSGA026305, BGIOSGA003573, BGIOSGA032029, BGIOSGA021753, BGIOSGA019137, BGIOSGA015345, BGIOSGA004781, BGIOSGA015082, BGIOSGA003034, BGIOSGA030801, BGIOSGA032220, BGIOSGA028722, BGIOSGA035608,
BGIOSGA021906, BGIOSGA017697, BGIOSGA027326, BGIOSGA011417, BGIOSGA011101, BGIOSGA003103, BGIOSGA030385, BGIOSGA020807, BGIOSGA018906, BGIOSGA006348, BGIOSGA004866, BGIOSGA018806, BGIOSGA016430, BGIOSGA028322, BGIOSGA029215, BGIOSGA009845, BGIOSGA007673, BGIOSGA035586, BGIOSGA024634, BGIOSGA033459, BGIOSGA011476, BGIOSGA022684, BGIOSGA032725, BGIOSGA000365, BGIOSGA019257,
BGIOSGA040703, BGIOSGA037095, BGIOSGA025910, BGIOSGA025069, BGIOSGA001701, BGIOSGA030838, BGIOSGA028488, BGIOSGA010745, BGIOSGA040476, BGIOSGA016456, BGIOSGA023148, BGIOSGA005443, BGIOSGA027171, BGIOSGA002614, BGIOSGA030119, BGIOSGA023689, BGIOSGA028357, BGIOSGA018683, BGIOSGA006676, BGIOSGA014798, BGIOSGA014805, BGIOSGA031308, BGIOSGA038449, BGIOSGA022512, BGIOSGA025318,
BGIOSGA021967, BGIOSGA005499, BGIOSGA012888, BGIOSGA028299, BGIOSGA006770, BGIOSGA002632, BGIOSGA006540, BGIOSGA026328, BGIOSGA034874, BGIOSGA029311, BGIOSGA021861, BGIOSGA025696, BGIOSGA020903, BGIOSGA036389, BGIOSGA032262, BGIOSGA037734, BGIOSGA032560, BGIOSGA006172, BGIOSGA020093, BGIOSGA028747, BGIOSGA026818, BGIOSGA019647, BGIOSGA012863, BGIOSGA010154, BGIOSGA009691,
BGIOSGA009953, BGIOSGA005635, BGIOSGA001883, BGIOSGA027770, BGIOSGA020567, BGIOSGA037227, BGIOSGA019155, BGIOSGA039328, BGIOSGA035256, BGIOSGA004924, BGIOSGA005679, BGIOSGA031009, BGIOSGA007303, BGIOSGA002702, BGIOSGA025379, BGIOSGA011943, BGIOSGA021213, BGIOSGA012075, BGIOSGA007562, BGIOSGA026651, BGIOSGA016876, BGIOSGA031979, BGIOSGA000686, BGIOSGA025043, BGIOSGA025485,
BGIOSGA030782, BGIOSGA013212, BGIOSGA027962, BGIOSGA034821, BGIOSGA001452, BGIOSGA009210, BGIOSGA007141, BGIOSGA026585, BGIOSGA005465, BGIOSGA011301, BGIOSGA000496, BGIOSGA018076, BGIOSGA005273, BGIOSGA009629, BGIOSGA024429, BGIOSGA029763, BGIOSGA023506, BGIOSGA026629, BGIOSGA034673, BGIOSGA005727, BGIOSGA008977, BGIOSGA019120, BGIOSGA017230, BGIOSGA033374, BGIOSGA039016,
BGIOSGA036243, BGIOSGA033377, BGIOSGA040669, BGIOSGA014596, BGIOSGA032536, BGIOSGA002462, BGIOSGA008611, BGIOSGA008102, BGIOSGA030453, BGIOSGA026545, BGIOSGA037491, BGIOSGA008689, BGIOSGA028300, BGIOSGA012642, BGIOSGA028860, BGIOSGA029062, BGIOSGA028950, BGIOSGA009558, BGIOSGA037013, BGIOSGA018803, BGIOSGA026488, BGIOSGA021271, BGIOSGA012271, BGIOSGA036358, BGIOSGA026544,
BGIOSGA016692, BGIOSGA027076, BGIOSGA000769, BGIOSGA017276, BGIOSGA036485, BGIOSGA030950, BGIOSGA024579, BGIOSGA017132, BGIOSGA026565, BGIOSGA035516, BGIOSGA015634, BGIOSGA007438, BGIOSGA024741, BGIOSGA014099, BGIOSGA012493, BGIOSGA002711, BGIOSGA035073, BGIOSGA007096, BGIOSGA024247, BGIOSGA036276, BGIOSGA038000, BGIOSGA018791, BGIOSGA013075, BGIOSGA009020, BGIOSGA024431,
BGIOSGA022813, BGIOSGA005586, BGIOSGA029883, BGIOSGA035896, BGIOSGA020611, BGIOSGA022936, BGIOSGA015841, BGIOSGA010883, BGIOSGA034250, BGIOSGA035894, BGIOSGA009678, BGIOSGA011901, BGIOSGA038703, BGIOSGA017100, BGIOSGA006952, BGIOSGA032300, BGIOSGA020164, BGIOSGA012175, BGIOSGA032380, BGIOSGA004684, BGIOSGA013494, BGIOSGA019961, BGIOSGA014474, BGIOSGA019471, BGIOSGA003562,
BGIOSGA022812, BGIOSGA028727, BGIOSGA038009, BGIOSGA020140, BGIOSGA015997, BGIOSGA033951, BGIOSGA020936, BGIOSGA016130, BGIOSGA019333, BGIOSGA025853, BGIOSGA034679, BGIOSGA002120, BGIOSGA007582, BGIOSGA018949, BGIOSGA002430, BGIOSGA003935, BGIOSGA003703, BGIOSGA020413, BGIOSGA014711, BGIOSGA037109, BGIOSGA014889, BGIOSGA012857, BGIOSGA006653, BGIOSGA036594, BGIOSGA024482,
BGIOSGA011460, BGIOSGA020162, BGIOSGA010858, BGIOSGA006352, BGIOSGA036616, BGIOSGA010231, BGIOSGA013742, BGIOSGA000101, BGIOSGA011299, BGIOSGA037796, BGIOSGA018188, BGIOSGA027974, BGIOSGA030070, BGIOSGA012408, BGIOSGA038755, BGIOSGA025966, BGIOSGA027339, BGIOSGA021054, BGIOSGA019063, BGIOSGA031109, BGIOSGA019004, BGIOSGA035916, BGIOSGA036449, BGIOSGA023658, BGIOSGA027487,
BGIOSGA037111, BGIOSGA014955, BGIOSGA012716, BGIOSGA012239, BGIOSGA016001, BGIOSGA005942, BGIOSGA027817, BGIOSGA000329, BGIOSGA004651, BGIOSGA038100, BGIOSGA025126, BGIOSGA036659, BGIOSGA021166, BGIOSGA025407, BGIOSGA008396, BGIOSGA006941, BGIOSGA027698, BGIOSGA028976, BGIOSGA012834, BGIOSGA017242, BGIOSGA028442, BGIOSGA040523, BGIOSGA013794, BGIOSGA019129, BGIOSGA028666,
BGIOSGA019473, BGIOSGA022699, BGIOSGA013889, BGIOSGA001462, BGIOSGA022081, BGIOSGA018068, BGIOSGA009264, BGIOSGA038031, BGIOSGA004780, BGIOSGA029431, BGIOSGA028661, BGIOSGA012196, BGIOSGA002414, BGIOSGA020575, BGIOSGA015211, BGIOSGA002228, BGIOSGA027919, BGIOSGA011331, BGIOSGA006079, BGIOSGA029955, BGIOSGA009790, BGIOSGA034089, BGIOSGA012008, BGIOSGA038915, BGIOSGA012259,
BGIOSGA020500, BGIOSGA026574, BGIOSGA032695, BGIOSGA003602, BGIOSGA023411, BGIOSGA032547, BGIOSGA024831, BGIOSGA038748, BGIOSGA030257, BGIOSGA037070, BGIOSGA003767, BGIOSGA029395, BGIOSGA027912, BGIOSGA027672, BGIOSGA013893, BGIOSGA039214, BGIOSGA030925, BGIOSGA037887, BGIOSGA002109, BGIOSGA027589, BGIOSGA011499, BGIOSGA008215, BGIOSGA026489, BGIOSGA012756, BGIOSGA011640,
BGIOSGA002328, BGIOSGA031906, BGIOSGA036484, BGIOSGA004245, BGIOSGA015788, BGIOSGA003177, BGIOSGA040051, BGIOSGA021279, BGIOSGA036730, BGIOSGA011863, BGIOSGA021177, BGIOSGA026681, BGIOSGA033529, BGIOSGA031653, BGIOSGA027407, BGIOSGA013389, BGIOSGA023887, BGIOSGA003101, BGIOSGA039265, BGIOSGA007993, BGIOSGA009939, BGIOSGA015185, BGIOSGA027765, BGIOSGA038291, BGIOSGA026847,
BGIOSGA029939, BGIOSGA036606, BGIOSGA019254, BGIOSGA013351, BGIOSGA010032, BGIOSGA016903, BGIOSGA035228, BGIOSGA009205, BGIOSGA006341, BGIOSGA038171, BGIOSGA036123, BGIOSGA010213, BGIOSGA031014, BGIOSGA020647, BGIOSGA008197, BGIOSGA025436, BGIOSGA017567, BGIOSGA033163, BGIOSGA004441, BGIOSGA035938, BGIOSGA012675, BGIOSGA024930, BGIOSGA009376, BGIOSGA037790, BGIOSGA008229,
BGIOSGA035221, BGIOSGA004132, BGIOSGA023483, BGIOSGA019335, BGIOSGA010086, BGIOSGA030644, BGIOSGA028333, BGIOSGA019895, BGIOSGA011778, BGIOSGA004235, BGIOSGA018445, BGIOSGA029381, BGIOSGA010068, BGIOSGA014723, BGIOSGA033981, BGIOSGA003707, BGIOSGA013830, BGIOSGA025756, BGIOSGA023350, BGIOSGA036569, BGIOSGA037367, BGIOSGA005825, BGIOSGA023611, BGIOSGA004199, BGIOSGA036809,
BGIOSGA014322, BGIOSGA037539, BGIOSGA017460, BGIOSGA036356, BGIOSGA038439, BGIOSGA016422, BGIOSGA014841, BGIOSGA019389, BGIOSGA033656, BGIOSGA004682, BGIOSGA024215, BGIOSGA007651, BGIOSGA002352, BGIOSGA031531, BGIOSGA013574, BGIOSGA032810, BGIOSGA020733, BGIOSGA036126, BGIOSGA007534, BGIOSGA028864, BGIOSGA028693, BGIOSGA025056, BGIOSGA024439, BGIOSGA017059, BGIOSGA023102,
BGIOSGA004946, BGIOSGA039280, BGIOSGA025196, BGIOSGA019406, BGIOSGA030297, BGIOSGA005330, BGIOSGA001942, BGIOSGA004577, BGIOSGA003222, BGIOSGA015821, BGIOSGA026484, BGIOSGA033111, BGIOSGA033363, BGIOSGA038868, BGIOSGA027990, BGIOSGA028700, BGIOSGA013735, BGIOSGA038583, BGIOSGA030000, BGIOSGA016596, BGIOSGA035726, BGIOSGA011025, BGIOSGA002151, BGIOSGA028715, BGIOSGA016767,
BGIOSGA027304, BGIOSGA039980, BGIOSGA007062, BGIOSGA002527, BGIOSGA023288, BGIOSGA001476, BGIOSGA003729, BGIOSGA020203, BGIOSGA023591, BGIOSGA017101, BGIOSGA039480, BGIOSGA035376, BGIOSGA014098, BGIOSGA023173, BGIOSGA017718, BGIOSGA016142, BGIOSGA033409, BGIOSGA002682, BGIOSGA027527, BGIOSGA021068, BGIOSGA032813, BGIOSGA039312, BGIOSGA034576, BGIOSGA034886, BGIOSGA007593,
BGIOSGA000261, BGIOSGA003167, BGIOSGA009889, BGIOSGA007561, BGIOSGA037279, BGIOSGA019031, BGIOSGA020363, BGIOSGA009532, BGIOSGA009890, BGIOSGA019412, BGIOSGA025024, BGIOSGA022985, BGIOSGA023559, BGIOSGA030882, BGIOSGA017422, BGIOSGA009465, BGIOSGA037282, BGIOSGA033835, BGIOSGA028964, BGIOSGA027658, BGIOSGA002353, BGIOSGA036057, BGIOSGA006850, BGIOSGA029466, BGIOSGA018597,
BGIOSGA029473, BGIOSGA030106, BGIOSGA040108, BGIOSGA013299, BGIOSGA020748, BGIOSGA020553, BGIOSGA011538, BGIOSGA011653, BGIOSGA023280, BGIOSGA026579, BGIOSGA038707, BGIOSGA022817, BGIOSGA012614, BGIOSGA034215, BGIOSGA003652, BGIOSGA023840, BGIOSGA035863, BGIOSGA023913, BGIOSGA007782, BGIOSGA003800, BGIOSGA028223, BGIOSGA016857, BGIOSGA036504, BGIOSGA012346, BGIOSGA008283,
BGIOSGA000754, BGIOSGA023707, BGIOSGA005146, BGIOSGA039708, BGIOSGA028604, BGIOSGA005863, BGIOSGA034869, BGIOSGA026764, BGIOSGA002161, BGIOSGA000879, BGIOSGA030706, BGIOSGA008117, BGIOSGA005590, BGIOSGA001841, BGIOSGA006774, BGIOSGA009710, BGIOSGA026427, BGIOSGA011725, BGIOSGA028330, BGIOSGA015079, BGIOSGA035771, BGIOSGA018284, BGIOSGA029874, BGIOSGA000909, BGIOSGA028613,
BGIOSGA026171, BGIOSGA032908, BGIOSGA031132, BGIOSGA022019, BGIOSGA002743, BGIOSGA024293, BGIOSGA028444, BGIOSGA034828, BGIOSGA001703, BGIOSGA024316, BGIOSGA028236, BGIOSGA017216, BGIOSGA036879, BGIOSGA013064, BGIOSGA022501, BGIOSGA027885, BGIOSGA019852, BGIOSGA011913, BGIOSGA037278, BGIOSGA022880, BGIOSGA032948, BGIOSGA008136, BGIOSGA015068, BGIOSGA011354, BGIOSGA013940,
BGIOSGA032845, BGIOSGA007557, BGIOSGA019702, BGIOSGA035470, BGIOSGA019041, BGIOSGA004284, BGIOSGA003783, BGIOSGA027594, BGIOSGA020201, BGIOSGA002304, BGIOSGA033255, BGIOSGA029842, BGIOSGA008421, BGIOSGA028194, BGIOSGA034300, BGIOSGA014553, BGIOSGA035891, BGIOSGA003298, BGIOSGA010223, BGIOSGA015531, BGIOSGA006055, BGIOSGA022356, BGIOSGA002195, BGIOSGA021315, BGIOSGA014362,
BGIOSGA008031, BGIOSGA009918, BGIOSGA033668, BGIOSGA029803, BGIOSGA012452, BGIOSGA000527, BGIOSGA011395, BGIOSGA027403, BGIOSGA019190, BGIOSGA021479, BGIOSGA024492, BGIOSGA015066, BGIOSGA036136, BGIOSGA023410, BGIOSGA035186, BGIOSGA000417, BGIOSGA033251, BGIOSGA007194, BGIOSGA037350, BGIOSGA036362, BGIOSGA030823, BGIOSGA015062, BGIOSGA038668, BGIOSGA026526, BGIOSGA009579,
BGIOSGA025819, BGIOSGA022596, BGIOSGA007633, BGIOSGA039076, BGIOSGA021626, BGIOSGA035751, BGIOSGA035832, BGIOSGA032219, BGIOSGA023605, BGIOSGA002183, BGIOSGA001516, BGIOSGA030884, BGIOSGA010435, BGIOSGA016523, BGIOSGA004883, BGIOSGA038843, BGIOSGA021341, BGIOSGA029476, BGIOSGA024011, BGIOSGA024944, BGIOSGA019769, BGIOSGA031999, BGIOSGA020717, BGIOSGA009338, BGIOSGA018147,
BGIOSGA021637, BGIOSGA022014, BGIOSGA007128, BGIOSGA011711, BGIOSGA029854, BGIOSGA006307, BGIOSGA008471, BGIOSGA008203, BGIOSGA039836, BGIOSGA015094, BGIOSGA014940, BGIOSGA007818, BGIOSGA015873, BGIOSGA022450, BGIOSGA025285, BGIOSGA036167, BGIOSGA026271, BGIOSGA008121, BGIOSGA020580, BGIOSGA031859, BGIOSGA023337, BGIOSGA010734, BGIOSGA000257, BGIOSGA038006, BGIOSGA029239,
BGIOSGA014381, BGIOSGA015303, BGIOSGA026454, BGIOSGA029780, BGIOSGA032481, BGIOSGA012353, BGIOSGA016665, BGIOSGA017000, BGIOSGA038076, BGIOSGA027450, BGIOSGA038801, BGIOSGA002830, BGIOSGA023295, BGIOSGA027095, BGIOSGA027478, BGIOSGA017394, BGIOSGA013959, BGIOSGA024350, BGIOSGA029048, BGIOSGA025354, BGIOSGA016098, BGIOSGA010274, BGIOSGA017509, BGIOSGA028985, BGIOSGA032515,
BGIOSGA012033, BGIOSGA015299, BGIOSGA023934, BGIOSGA007275, BGIOSGA032814, BGIOSGA005620, BGIOSGA027067, BGIOSGA034433, BGIOSGA006863, BGIOSGA009114, BGIOSGA029319, BGIOSGA024582, BGIOSGA019472, BGIOSGA014740, BGIOSGA011656, BGIOSGA008877, BGIOSGA016590, BGIOSGA007442, BGIOSGA007143, BGIOSGA023124, BGIOSGA029942, BGIOSGA016412, BGIOSGA021963, BGIOSGA000140, BGIOSGA016643,
BGIOSGA002875, BGIOSGA011215, BGIOSGA015589, BGIOSGA018306, BGIOSGA040671, BGIOSGA023198, BGIOSGA014379, BGIOSGA036580, BGIOSGA001964, BGIOSGA030898, BGIOSGA002949, BGIOSGA014140, BGIOSGA024561, BGIOSGA036660, BGIOSGA004586, BGIOSGA027573, BGIOSGA028966, BGIOSGA036175, BGIOSGA038159, BGIOSGA021273, BGIOSGA020854, BGIOSGA001944, BGIOSGA014638, BGIOSGA014928, BGIOSGA017974,
BGIOSGA023904, BGIOSGA030860, BGIOSGA024337, BGIOSGA000391, BGIOSGA017070, BGIOSGA015804, BGIOSGA033293, BGIOSGA032830, BGIOSGA007888, BGIOSGA038884, BGIOSGA029113, BGIOSGA005223, BGIOSGA013106, BGIOSGA005470, BGIOSGA006993, BGIOSGA005973, BGIOSGA000020, BGIOSGA004660, BGIOSGA026821, BGIOSGA038513, BGIOSGA017618, BGIOSGA019361, BGIOSGA022542, BGIOSGA025658, BGIOSGA023471,
BGIOSGA013023, BGIOSGA040629, BGIOSGA013594, BGIOSGA039760, BGIOSGA021366, BGIOSGA012431, BGIOSGA000972, BGIOSGA019700, BGIOSGA038243, BGIOSGA014528, BGIOSGA004763, BGIOSGA014951, BGIOSGA009974, BGIOSGA014737, BGIOSGA029480, BGIOSGA003529, BGIOSGA032955, BGIOSGA035340, BGIOSGA038942, BGIOSGA006083, BGIOSGA037784, BGIOSGA034534, BGIOSGA007912, BGIOSGA039874, BGIOSGA027023,
BGIOSGA033485, BGIOSGA009962, BGIOSGA030462, BGIOSGA005204, BGIOSGA015789, BGIOSGA025662, BGIOSGA009456, BGIOSGA005371, BGIOSGA017906, BGIOSGA022635, BGIOSGA019645, BGIOSGA024673, BGIOSGA009513, BGIOSGA039854, BGIOSGA031168, BGIOSGA005719, BGIOSGA017608, BGIOSGA009204, BGIOSGA034830, BGIOSGA022215, BGIOSGA002075, BGIOSGA003251, BGIOSGA016428, BGIOSGA030803, BGIOSGA024324,
BGIOSGA007011, BGIOSGA009846, BGIOSGA012830, BGIOSGA008718, BGIOSGA033403, BGIOSGA013963, BGIOSGA018627, BGIOSGA012910, BGIOSGA019689, BGIOSGA005929, BGIOSGA001895, BGIOSGA022608, BGIOSGA007679, BGIOSGA016922, BGIOSGA030966, BGIOSGA025661, BGIOSGA012093, BGIOSGA013738, BGIOSGA006050, BGIOSGA011604, BGIOSGA037905, BGIOSGA017005, BGIOSGA007540, BGIOSGA038479, BGIOSGA024766,
BGIOSGA030955, BGIOSGA031901, BGIOSGA030840, BGIOSGA021304, BGIOSGA025041, BGIOSGA025057, BGIOSGA002202, BGIOSGA024389, BGIOSGA027866, BGIOSGA022357, BGIOSGA033378, BGIOSGA026019, BGIOSGA038282, BGIOSGA034949, BGIOSGA027357, BGIOSGA015930, BGIOSGA024537, BGIOSGA014852, BGIOSGA006972, BGIOSGA020943, BGIOSGA037329, BGIOSGA005058, BGIOSGA023493, BGIOSGA033988, BGIOSGA004617,
BGIOSGA003798, BGIOSGA019183, BGIOSGA019683, BGIOSGA018127, BGIOSGA019305, BGIOSGA012696, BGIOSGA030086, BGIOSGA035435, BGIOSGA002893, BGIOSGA034093, BGIOSGA003812, BGIOSGA031611, BGIOSGA014358, BGIOSGA003864, BGIOSGA038941, BGIOSGA025767, BGIOSGA037741, BGIOSGA035208, BGIOSGA037226, BGIOSGA008495, BGIOSGA006133, BGIOSGA018532, BGIOSGA018728, BGIOSGA036852, BGIOSGA003401,
BGIOSGA005388, BGIOSGA023880, BGIOSGA016158, BGIOSGA031827, BGIOSGA022353, BGIOSGA005988, BGIOSGA022949, BGIOSGA031121, BGIOSGA040146, BGIOSGA013596, BGIOSGA011497, BGIOSGA024941, BGIOSGA035237, BGIOSGA003334, BGIOSGA014544, BGIOSGA030330, BGIOSGA035864, BGIOSGA017506, BGIOSGA025758, BGIOSGA031538, BGIOSGA039579, BGIOSGA031804, BGIOSGA016143, BGIOSGA011067, BGIOSGA017722,
BGIOSGA024985, BGIOSGA011393, BGIOSGA037856, BGIOSGA003669, BGIOSGA014092, BGIOSGA025400, BGIOSGA036636, BGIOSGA014244, BGIOSGA028736, BGIOSGA016296, BGIOSGA026419, BGIOSGA010065, BGIOSGA030877, BGIOSGA017303, BGIOSGA014946, BGIOSGA006108, BGIOSGA030523, BGIOSGA038842, BGIOSGA029607, BGIOSGA036388, BGIOSGA011268, BGIOSGA030985, BGIOSGA025998, BGIOSGA034817, BGIOSGA030853,
BGIOSGA023326, BGIOSGA028850, BGIOSGA001078, BGIOSGA027015, BGIOSGA034292, BGIOSGA021327, BGIOSGA017895, BGIOSGA028305, BGIOSGA008550, BGIOSGA036342, BGIOSGA016497, BGIOSGA029197, BGIOSGA033479, BGIOSGA039243, BGIOSGA030526, BGIOSGA011063, BGIOSGA015232, BGIOSGA031644, BGIOSGA000867, BGIOSGA032875, BGIOSGA018848, BGIOSGA023554, BGIOSGA005600, BGIOSGA036889, BGIOSGA006569,
BGIOSGA024223, BGIOSGA009395, BGIOSGA022089, BGIOSGA000424, BGIOSGA021620, BGIOSGA014452, BGIOSGA009277, BGIOSGA029484, BGIOSGA015862, BGIOSGA024035, BGIOSGA018364, BGIOSGA033461, BGIOSGA034466, BGIOSGA034171, BGIOSGA023248, BGIOSGA012782, BGIOSGA038262, BGIOSGA000084, BGIOSGA027144, BGIOSGA015692, BGIOSGA026808, BGIOSGA000868, BGIOSGA026372, BGIOSGA024663, BGIOSGA016335,
BGIOSGA038924, BGIOSGA002226, BGIOSGA007827, BGIOSGA028434, BGIOSGA034925, BGIOSGA007184, BGIOSGA029374, BGIOSGA035965, BGIOSGA026806, BGIOSGA001323, BGIOSGA017626, BGIOSGA025184, BGIOSGA017144, BGIOSGA029126, BGIOSGA027347, BGIOSGA008935, BGIOSGA031811, BGIOSGA000816, BGIOSGA020061, BGIOSGA037154, BGIOSGA020327, BGIOSGA009125, BGIOSGA024348, BGIOSGA011235, BGIOSGA004554,
BGIOSGA023711, BGIOSGA040538, BGIOSGA031368, BGIOSGA028500, BGIOSGA012550, BGIOSGA013028, BGIOSGA029287, BGIOSGA031658, BGIOSGA006973, BGIOSGA003209, BGIOSGA023242, BGIOSGA019807, BGIOSGA034708, BGIOSGA033514, BGIOSGA013645, BGIOSGA031637, BGIOSGA032321, BGIOSGA016503, BGIOSGA025831, BGIOSGA017455, BGIOSGA028817, BGIOSGA004948, BGIOSGA027162, BGIOSGA013292, BGIOSGA022904,
BGIOSGA022604, BGIOSGA028746, BGIOSGA002204, BGIOSGA008417, BGIOSGA001324, BGIOSGA033481, BGIOSGA023355, BGIOSGA009837, BGIOSGA008412, BGIOSGA006442, BGIOSGA014584, BGIOSGA017476, BGIOSGA000989, BGIOSGA000017, BGIOSGA008781, BGIOSGA003342, BGIOSGA020482, BGIOSGA033755, BGIOSGA017904, BGIOSGA017630, BGIOSGA014846, BGIOSGA021293, BGIOSGA014521, BGIOSGA029470, BGIOSGA023286,
BGIOSGA018549, BGIOSGA017970, BGIOSGA006965, BGIOSGA033239, BGIOSGA027400, BGIOSGA033362, BGIOSGA033301, BGIOSGA004171, BGIOSGA004981, BGIOSGA023067, BGIOSGA016961, BGIOSGA036377, BGIOSGA005446, BGIOSGA009670, BGIOSGA010224, BGIOSGA019670, BGIOSGA019552, BGIOSGA006070, BGIOSGA026128, BGIOSGA033811, BGIOSGA018160, BGIOSGA009314, BGIOSGA035758, BGIOSGA021689, BGIOSGA009655
